Organism: Ellagibacter isourolithinifaciens. Proteins placed by automatic annotation (unreviewed entries).

Member: phenylacetate--CoA ligase (EC 6.2.1.30). Genes: F8C90_00920 (A0A6N6NPG3), F8C90_00885 (A0A6N6NUN3)
  2-phenylacetate + ATP + CoA = phenylacetyl-CoA + AMP + diphosphate [RHEA:20956]

Pathway: phenylacetate degradation (aromatic compound metabolism) in Ellagibacter isourolithinifaciens.
